beta-Lactam resistance - Sutterella faecalis
KEGG pathway sutk01501
Organism: Sutterella faecalis (Prokaryotes > Bacteria > Betaproteobacteria > Sutterella)
The steps and any description are KEGG's general ones. This genome's genes are matched to them by orthology.
Class: Human Diseases > Drug resistance: antimicrobial

The beta-lactam antibiotics are the most widely used group of antibiotics, which exert their effect by interfering with the structural crosslinking of peptidoglycans in bacterial cell walls. Over the past decades, a rapid increase in the number of beta-lactam-resistant clinical isolates is observed. Bacterial resistance to beta-lactam antibiotics can be achieved by any of the following strategies: producing inactivating enzymes called beta-lactamases, altering the beta-lactam targets of penicillin-binding proteins (PBPs), reducing transport of beta-lactams into the periplasmic space via changes in porins, and using the mechanisms for exclusion of beta-lactams by way of efflux pumps. Resistance may result from intrinsic properties of organisms, through gene mutations, and through plasmid- and transposon-specified genes.

Interactions and regulation (reference wiring, genes placed by orthology):
* FG381_01910 [bla2] inhibits beta-Lactam antibiotics.
* beta-Lactam antibiotics inhibits FG381_08575 [mrcA], mrdA, FG381_09040 [ftsI] and the complex of FG381_06725 [acrB]/FG381_08120 [acrB] + FG381_01010 [acrA] group (FG381_01010 [acrA], FG381_03045 [acrA], FG381_06720 [acrA], FG381_08115 [acrA]) + FG381_11240 [tolC]/FG381_08125 [oprM].
* beta-Lactam antibiotics indirectly activates FG381_07820 [ampG].
* FG381_07820 [ampG] indirectly activates nagZ.

Genes:
* FG381_07820: AmpG family muropeptide MFS transporter [K08218]
* nagZ (FG381_05300): beta-N-acetylhexosaminidase [K01207; EC 3.2.1.52]
* FG381_01010: efflux RND transporter periplasmic adaptor subunit [K03585]
* FG381_03045: efflux RND transporter periplasmic adaptor subunit [K03585]
* FG381_06720: efflux RND transporter periplasmic adaptor subunit [K03585]
* FG381_08115: efflux RND transporter periplasmic adaptor subunit [K03585]
* FG381_06725: multidrug efflux RND transporter permease subunit [K18138]
* FG381_08120: efflux RND transporter permease subunit [K18138]
* FG381_08125: efflux transporter outer membrane subunit [K18139]
* FG381_11240: TolC family protein [K12340]
* FG381_08575: PBP1A family penicillin-binding protein [K05366; EC 2.4.99.28, 3.4.16.4]
* mrdA (FG381_07870): penicillin-binding protein 2 [K05515; EC 3.4.16.4]
* FG381_09040: penicillin-binding protein 2 [K03587; EC 3.4.16.4]
* FG381_01910: MBL fold metallo-hydrolase [K17837; EC 3.5.2.6]
